A KEGG organism pathway
Organism: Sphingobium sp. TKS (Prokaryotes > Bacteria > Alphaproteobacteria > Sphingobium)
Derived from the reference map by orthology, which does not show that the pathway is active here.

[Reactions]
- Palmitoyl-CoA => Hexadecanoic acid. Palmitoyl-CoA + H2O <=> CoA + Hexadecanoic acid (R01274, EC 3.1.2.2, 3.1.2.-). Catalysed by acyl-CoA thioesterase I: K426_21594; acyl-CoA thioesterase: K426_00295, K426_14085.

The pathway described above: Biosynthesis of unsaturated fatty acids - Sphingobium sp. TKS
KEGG pathway spht01040
Class: Metabolism > Lipid metabolism
